MapMan bin: Cell wall organisation > pectin > modification and degradation > polygalacturonase activities > polygalacturonase (PGX1)
Species: Chenopodium quinoa
Database: MapMan bin assignment (PLAZA 5.0)
Identifier: 21.3.5.1.3
Parent bin: Cell wall organisation > pectin > modification and degradation > polygalacturonase activities

Genes assigned to this bin (1):
- LOC110707077 (polygalacturonase At1g48100-like)
